Organism: Panicum hallii
Source: MapMan bin assignment (PLAZA 5.0)

Demethylase (1):
Pahal.4G334000

Demethylase (1):
Pahal.3G287300

MapMan bin: RNA processing > RNA modification > mRNA methylation > N6-methyladenosine demethylation
Identifier: 16.5.8.3
Parent bin: RNA processing > RNA modification > mRNA methylation
Child terms with annotated genes: RNA processing > RNA modification > mRNA methylation > N6-methyladenosine demethylation > demethylase (ALKBH9) (1); RNA processing > RNA modification > mRNA methylation > N6-methyladenosine demethylation > demethylase (ALKBH10) (1)
